L-phenylalanine biosynthesis in Paenibacillus methanolicus

Class: Amino-acid biosynthesis. Proteins placed by automatic annotation (unreviewed entries).

Sub-pathway: phenylpyruvate from prephenate
Step 1 of 1: prephenate dehydratase (EC 4.2.1.51). Genes: pheA (BCM02_106114, A0A5S5C5F1)
  prephenate + H(+) = 3-phenylpyruvate + CO2 + H2O [RHEA:21648]
